MapMan bin: Protein modification > lipidation > glycophosphatidylinositol (GPI) anchor addition > GPI pre-assembly > GPI N-acetylglucosamine transferase complex
Species: Phyllostachys edulis
Database: MapMan bin assignment (PLAZA 5.0)
Identifier: 18.3.4.1.1
Parent bin: Protein modification > lipidation > glycophosphatidylinositol (GPI) anchor addition > GPI pre-assembly
Child terms with annotated genes: Protein modification > lipidation > glycophosphatidylinositol (GPI) anchor addition > GPI pre-assembly > GPI N-acetylglucosamine transferase complex > component PIG-A (2); Protein modification > lipidation > glycophosphatidylinositol (GPI) anchor addition > GPI pre-assembly > GPI N-acetylglucosamine transferase complex > component PIG-H (2); Protein modification > lipidation > glycophosphatidylinositol (GPI) anchor addition > GPI pre-assembly > GPI N-acetylglucosamine transferase complex > component PIG-P (1); Protein modification > lipidation > glycophosphatidylinositol (GPI) anchor addition > GPI pre-assembly > GPI N-acetylglucosamine transferase complex > component PIG-Q (1); Protein modification > lipidation > glycophosphatidylinositol (GPI) anchor addition > GPI pre-assembly > GPI N-acetylglucosamine transferase complex > component PIG-Y (1)

Protein modification > lipidation > glycophosphatidylinositol (GPI) anchor addition > GPI pre-assembly > GPI N-acetylglucosamine transferase complex > component PIG-A (2):
- PH02Gene36102
- PH02Gene37113

Protein modification > lipidation > glycophosphatidylinositol (GPI) anchor addition > GPI pre-assembly > GPI N-acetylglucosamine transferase complex > component PIG-H (2):
- PH02Gene29603
- PH02Gene39383

Protein modification > lipidation > glycophosphatidylinositol (GPI) anchor addition > GPI pre-assembly > GPI N-acetylglucosamine transferase complex > component PIG-P (1):
- PH02Gene47655

Protein modification > lipidation > glycophosphatidylinositol (GPI) anchor addition > GPI pre-assembly > GPI N-acetylglucosamine transferase complex > component PIG-Q (1):
- PH02Gene41320

Protein modification > lipidation > glycophosphatidylinositol (GPI) anchor addition > GPI pre-assembly > GPI N-acetylglucosamine transferase complex > component PIG-Y (1):
- PH02Gene29899
